# Phytohormone action > signalling peptides > NCRP (non-cysteine-rich-peptide) category > PNP-peptide activity > PNP peptide receptor (PNP-R)

Organism: Carpinus fangiana
Source: MapMan bin assignment (PLAZA 5.0)

Genes assigned to this bin (3):
- Cfa008069
- Cfa008070
- Cfa018676

Identifier: 11.10.1.12.2
Parent bin: Phytohormone action > signalling peptides > NCRP (non-cysteine-rich-peptide) category > PNP-peptide activity
